Organism: Zea mays Ky21
Source: MaizeGDB_E2P2_Ky21 E2P2 pathway table (computationally predicted pathway/genome database)

Reaction steps:
1. S-adenosyl-L-methionine + 26,27-dehydrozymosterol => 24-alkyl sterol 1 + S-adenosyl-L-homocysteine (EC 2.1.1.43)
   enzyme: [histone H3]-lysine(4) N-trimethyltransferase, encoded by Zm00031ab005750, Zm00031ab015100, Zm00031ab029640, Zm00031ab040090, Zm00031ab040170, Zm00031ab042680, Zm00031ab044360, Zm00031ab045850, Zm00031ab050310, Zm00031ab072150, Zm00031ab077820, Zm00031ab079360, Zm00031ab085860, Zm00031ab086040, Zm00031ab100850, Zm00031ab101830, Zm00031ab102590, Zm00031ab108600, Zm00031ab109040, Zm00031ab123870, Zm00031ab126220, Zm00031ab129140, Zm00031ab137740, Zm00031ab139150, Zm00031ab142670, Zm00031ab147760, Zm00031ab155430, Zm00031ab163920, Zm00031ab167770, Zm00031ab178320, Zm00031ab182010, Zm00031ab185250, Zm00031ab191410, Zm00031ab192050, Zm00031ab195900, Zm00031ab197720, Zm00031ab225480, Zm00031ab237260, Zm00031ab239790, Zm00031ab253910, Zm00031ab262970, Zm00031ab282480, Zm00031ab302600, Zm00031ab311230, Zm00031ab315200, Zm00031ab320770, Zm00031ab322030, Zm00031ab329520, Zm00031ab332520, Zm00031ab333230, Zm00031ab350770, Zm00031ab352220, Zm00031ab356540, Zm00031ab365940, Zm00031ab366690, Zm00031ab373780, Zm00031ab376810, Zm00031ab378500, Zm00031ab380770, Zm00031ab382700, Zm00031ab397240, Zm00031ab407960, Zm00031ab408700, Zm00031ab409310, Zm00031ab410390, Zm00031ab411750, Zm00031ab422830, Zm00031ab427870, Zm00031ab430320, Zm00031ab431010, Zm00031ab431980, Zm00031ab443810, Zm00031ab445560
2. S-adenosyl-L-methionine + 26,27-dehydrozymosterol + methanol + H+ => 24-alkyl sterol 2 + S-adenosyl-L-homocysteine + a methyl group
   no enzyme is linked to this step in the database
3. S-adenosyl-L-methionine + 26,27-dehydrozymosterol + methanol + H+ => 26-hydroxy-27-methyl-zymosterol + S-adenosyl-L-homocysteine + a methyl group
   no enzyme is linked to this step in the database

Genes (73): Zm00031ab005750, Zm00031ab015100, Zm00031ab029640, Zm00031ab040090, Zm00031ab040170, Zm00031ab042680, Zm00031ab044360, Zm00031ab045850, Zm00031ab050310, Zm00031ab072150, Zm00031ab077820, Zm00031ab079360, Zm00031ab085860, Zm00031ab086040, Zm00031ab100850, Zm00031ab101830, Zm00031ab102590, Zm00031ab108600, Zm00031ab109040, Zm00031ab123870, Zm00031ab126220, Zm00031ab129140, Zm00031ab137740, Zm00031ab139150, Zm00031ab142670, Zm00031ab147760, Zm00031ab155430, Zm00031ab163920, Zm00031ab167770, Zm00031ab178320, Zm00031ab182010, Zm00031ab185250, Zm00031ab191410, Zm00031ab192050, Zm00031ab195900, Zm00031ab197720, Zm00031ab225480, Zm00031ab237260, Zm00031ab239790, Zm00031ab253910, Zm00031ab262970, Zm00031ab282480, Zm00031ab302600, Zm00031ab311230, Zm00031ab315200, Zm00031ab320770, Zm00031ab322030, Zm00031ab329520, Zm00031ab332520, Zm00031ab333230, Zm00031ab350770, Zm00031ab352220, Zm00031ab356540, Zm00031ab365940, Zm00031ab366690, Zm00031ab373780, Zm00031ab376810, Zm00031ab378500, Zm00031ab380770, Zm00031ab382700, Zm00031ab397240, Zm00031ab407960, Zm00031ab408700, Zm00031ab409310, Zm00031ab410390, Zm00031ab411750, Zm00031ab422830, Zm00031ab427870, Zm00031ab430320, Zm00031ab431010, Zm00031ab431980, Zm00031ab443810, Zm00031ab445560

Pathway name: 26,27-dehydrozymosterol metabolism

Identifier: PWY-6424
Synonyms: C24-alkyl sterol turnover
Pathway class: Sterol Biosynthesis
Evidence in the reference record: computational

Summary (from the reference record of this pathway):
Phytosterols are ancient molecules in plants; they are part of the cell membrane architectural components. The specific structural feature of phytosterols are the 24-alkyl group in the sterol side chain [PMID 11111078]. This has evolved into more complex forms from single cellular organisms to vascular plants. Fungi, algae and protozoa, synthesize 24β- methyl sterols or ergosterols, plants synthesize 24 α- ethyl sterols like sitosterols. Alkyl steroids have immense variation in the structures in nature and only small fractions of them have been identified [PMID 19818974]. The sterol methylations are catalyzed by (S)-adenosyl-L-methionine: Delta(24)-sterol methyl transferase (SMT). Animal systems do not have these enzymes. Several fungi and plant SMT's have been cloned and extensively characterized [PMID 9208946]. The transformation of olefins into structurally variable C-methylated products by SMT's are complex and under investigations for over 50 years. Although SMT's from lower organisms and plants appear to be distinct their mechanistic behavior and mode of sterol transformation appears to be similar [PMID 12946407]. In this pathway, the SMT isoforms SMT2-1 and SMT2-2 show differential expression in distinct developmental stages, such as flowering and seed development, where SMT2-2 levels during seed development are higher than SMT2-1 and SMT1. This indicates the genes of the SMT's have undergone divergent evolution. The authors of this study hypothesize that the primitive SMT gene to have been bifunctional and catalytically promiscuous [PMID 19818974].
